Organism: Mycobacterium leprae TN, genome GCF_000195855.1 (Actinomycetota); 6 of 12 orthologous groups of one pathway present.

- MoaA, GTP 3',8-cyclase MoaA (COG2896; EC 4.1.99.22): ML_RS16620 (WP_231846616.1, 33 aa)
  GTP + AH2 + S-adenosyl-L-methionine = (8S)-3',8-cyclo-7,8-dihydroguanosine 5'-triphosphate + 5'-deoxyadenosine + L-methionine + A + H(+)
- MoaC, Molybdenum cofactor biosynthesis enzyme MoaC (COG0315; EC 4.6.1.17): ML_RS17555 (WP_269147023.1, 48 aa), ML_RS17560 (WP_269147024.1, 78 aa)
  (8S)-3',8-cyclo-7,8-dihydroguanosine 5'-triphosphate = cyclic pyranopterin phosphate + diphosphate
- MobA, Molybdopterin-guanine dinucleotide biosynthesis protein A (COG0746; EC 2.7.7.77): ML_RS15950 (WP_231846566.1, 121 aa)
  Mo-molybdopterin + GTP + H(+) = Mo-molybdopterin guanine dinucleotide + diphosphate
- ThiF, Molybdopterin biosynthesis adenylyltransferase (COG0476; EC 2.7.7.80): ML_RS04115 (WP_010907947.1, 395 aa)
  [molybdopterin-synthase sulfur-carrier protein]-C-terminal Gly-Gly + ATP + H(+) = [molybdopterin-synthase sulfur-carrier protein]-C-terminal Gly-Gly-AMP + diphosphate
- MoeA, Molybdopterin Mo-transferase (COG0303; EC 2.10.1.1): ML_RS00920 (WP_010907583.1, 424 aa), ML_RS01555 (WP_111480958.1, 61 aa)
  adenylyl-molybdopterin + molybdate = Mo-molybdopterin + AMP + H(+)
- MoaB, Molybdopterin adenylyltransferase MoaB/MogA (COG0521; EC 2.7.7.75): ML_RS00890 (WP_049769935.1, 165 aa)
  molybdopterin + ATP + H(+) = adenylyl-molybdopterin + diphosphate
Not found in this genome: ModA (COG0725), ModB (COG4149), ModC (COG4148), MoaE (COG0314), MoaD (COG1977), MobB (COG1763)

Pathway or system: Molybdopterin biosynthesis.
